EMBL GEMs Desulfotalea psychrophila LSv54: Nucleotide Metabolism
Organism: Desulfotalea psychrophila LSv54
4 reactions and 5 genes.
The model file names no subsystems; reactions are grouped by the subsystem or pathway that their identifiers have in BiGG, VMH, KEGG or MetaCyc, so a group may be only a fragment of its pathway.

1. Adenylate kinase (Inorganic triphosphate), EC 2.7.4.3
   AMP + Inorganic triphosphate <-> ADP + Diphosphate  (cytosol)
   Genes: WP_011188974.1

2. CMP deaminase, EC 3.5.4.12
   CMP + H+ + H2O -> Ammonium + UMP  (cytosol)
   Genes: WP_049785068.1

3. CTP synthase  NH3, EC 6.3.4.2
   ATP + Ammonium + UTP -> ADP + CTP + 2 H+ + Phosphate  (cytosol)
   Genes: WP_011188011.1

4. 5-Methylcytosine aminohydrolase, EC 3.5.4.1
   H+ + H2O + 5-Methylcytosine <-> Ammonium + Thymine  (cytosol)
   Genes: WP_011188680.1 or WP_011188717.1